317994 targets
Arabidopsis lyrata, PlantRegMap

Method: promoter motif matches that lie in conserved elements or pass the FunTFBS conservation filter

Targets with a functional binding site (FunTFBS) (37):
474246, 931380, 327595, 482182, 889656, 949342, 471832, 324777, 328280, 950977, 480375, 488942, 479691, 354710, 476509, 931421, 930820, 951840, 483524, 478041, 896262, 472493, 484214, 908608, 943905,
935783, 315617, 495358, 926547, 324546, 477103, 913663, 941827, 493422, 936424, 903132, 314880

Targets with a motif in a conserved element (145):
478161 932342 949369 491899 471018 483050 478940 481549 481592 495420 477600 334100 472246 951469 925548 487960 477918 476506 471239 494908 358973 492641 321074 495658 489422
490862 477178 949298 942551 319343 493104 331477 486333 471750 472101 476910 317521 318360 936841 317478 491149 919454 475796 483028 346489 353057 480640 493562 920122 892834
488423 476976 910452 470771 493211 934445 945842 484620 470563 320561 495977 923204 495954 952538 311762 472387 919563 936142 483746 482813 491097 472678 348065 951058 491520
486435 936236 324943 494196 918162 487854 475428 478089 481869 927099 493840 484041 475678 489643 928664 917292 483437 482609 485568 940990 906932 472753 932970 944597 484185
480770 940712 470469 940872 493105 477071 490732 355871 351743 491894 489859 480266 487733 485676 940383 487870 474163 948887 484766 481501 478178 493784 477757 311422 949927
489740 950187 489908 950227 322753 942506 495982 322757 943368 931890 949285 488259 479442 941940 492401 942350 927644 480837 476662 949151
